A pathway in Equus caballus.

Interactions (the order is not curated; it follows the arrows of the diagram):
1. TNFRSF1B leads to TRAF2
2. TRAF2 leads to ROS (dashed line)
3. TRAF2 leads to RIPK1 {P} (Stimulation of TNF receptor 1 with TNF alpha induces the interaction of RIP with TRAF2 via its amino-terminal kinase domain and its central intermediate domain in 293 cells.; Stimulation with TNF alpha also induces the ubiquitination of RIP at Lys-377 by TRAF2 in FLS and HEK293 cells.)
4. TRAF2 leads to MAP4K2
5. TRAF2 leads to TBK1 + BIRC2
6. TRAF2 leads to MAP3K7 {P} (Stimulation with TNF-alpha induces the interaction of TAK1 with TRAF2 in HeLa cells.)
7. RFK leads to CYBA
8. RFK leads to NOX1 (dashed line; RFK mediated activation of NOX1 interacts with NOXO1, TRADD, RIP1 and RAC1 and results in the production of ROS in 293 cells and mouse embryonic fibroblasts.)
9. NSMAF leads to SMPD2 (dashed line)
10. SMPD2 leads to Ceramide (dashed line)
11. Ceramide leads to KSR1 (dashed line)
12. KSR1 leads to RAF1 (Stimulation of TNF-R1 with TNF-alpha induces the interaction and phosphorylation of RAF1 at Thr-268 and Thr-269 (NP_002871.1) by CAP-kinase in HL-60 cells.)
13. RAF1 leads to MAP2K6 (dashed line)
14. TRADD leads to TRAF2
15. TRADD leads to RIPK1 {P} (Stimulation of TNF alpha results in the recruitment of RIP to the death domain of TNF-R1-bound TRADD via its carboxy-terminal death domain in HeLa S3 cells.)
16. RIPK1 {P} leads to MAP3K1
17. RIPK1 {P} leads to MAP2K3 (dashed line)
18. RIPK1 {P} leads to MAP3K3 + IKBKG {Ub}
19. MAP3K1 leads to IKBKB (dashed line)
20. IKBKB leads to CDC37 (Stimulation with TNF-alpha induces the interaction of CDC37 with IKK complex in HeLa and HEK293 cells.)
21. IKBKB leads to HSP90AA1
22. IKBKB leads to NFKBIA {P, PC, Ub} (Stimulation with TNF alpha induces the phosphorylation of NFKBIB at ser-19 and ser-23 by IKK beta in HEK293 cells.)
23. MAP2K3 leads to MAPK3 {P} (dashed line)
24. MAP3K3 leads to IKBKB (Stimulation with TNF-alpha induces the phosphorylation of IKK-2 at ser-177 and ser-181 by MEKK3 in mouse embryonic fibroblasts.)
25. OTUD7B leads to RIPK1 {P} (Recruited CEZANNE to TNF_R1 in response to TNF-alpha promotes deubiquitination of RIP and thereby attenuate NF-kappaB activation.)
26. RIPK1 leads to RIPK1
27. RIPK3 leads to RIPK1 (Stimulation with TNF-alpha induces the phosphorylation of RIP1 by RIP3 in mouse embryonic fibroblasts and 293T cells.)
28. RIPK3 leads to GLUL + PYGL
29. RIPK3 leads to Ca2+ (dashed line; Calcium controls activation of PLA2 which induce a series of events leading to necrotic cell death.)
30. RIPK3 leads to Necrosis (dashed line)
31. GLUL leads to ROS (dashed line; Stimulation with TNF alpha enhances the activation of GLULwhich mediated ROS production and necrosis.)
32. ROS leads to Necrosis (dashed line)
33. Ca2+ leads to PLA2 (dashed line)
34. PLA2 leads to Arachidonic acid (dashed line)
35. Arachidonic acid leads to Hydroperoxides (dashed line)
36. Hydroperoxides leads to Necrosis (dashed line)
37. CASP8 leads to BID
38. CASP8 leads to MAP3K14 {P} + Procaspase 3/7
39. BID leads to BAX [mitochondria] (Stimulation of TNF-R1 with TNF-alpha induces the interaction of BH1 domain of BAX with BH-3 domain of BID.)
40. MAP3K14 {P} leads to CHUK {P}
41. CHUK {P} leads to NFKBIA {P, PC, Ub}
42. CHUK {P} leads to NFKB1
43. CHUK {P} leads to PTPRCAP {P} (Stimulation with TNF alpha induces the phosphorylation of RELA at ser-536 by CHUK in HeLa cells.)
44. MT leads to DIABLO (dashed line)
45. MT leads to CY
46. DIABLO leads to RIPK1 (dashed line)
47. DIABLO leads to BIRC3 (BIRC2) (Bir3 domain of Smac-mimetic interacts with cIAP and induces cIAPs autoubiquitination and degradation leading to the release of RIPK1 from the activated TNF receptor complex to form a caspase-8-activating complex consisting of RIPK1, FADD, and caspase-8.)
48. BIRC3 (BIRC2) leads to TRAF2 (Stimulation of TNF-R2 with TNF alpha induces the ubiquitination of TRAF2 by cIAP1. The RING-domain-dependent ubiquitin protein ligase activity of cIAP1 is essential for the ubiquitination of TRAF2.)
49. CY leads to MT [mitochondria]
50. CY leads to NU
51. MAP4K2 leads to MAP3K1 (Stimulation of TNF-R1 with TNF alpha induces the interaction of COOH-terminal 141 amino acids and PEST3 motif of GCK with amino terminal regulatory domain of MEKK1 in 293 and RAMOS cells.)
52. TBK1 leads to TANK (Stimulation of TNF-R1 with TNF-alpha induces the interaction of TANK with TBK1 in HEK293 cells.)
53. MAP3K7 {P} leads to MAP3K14 {P}
54. (GRB2, SOS1) leads to (KRAS, HRAS, NRAS) (dashed line)
55. (KRAS, HRAS, NRAS) leads to RAF1 (dashed line)
56. CFLAR inhibits FADD (Stimulation of TNF-R1 with TNF-alpha induces the interaction of Casper with FADD.)
57. vesicle -- Ligand
58. TXN leads to MAP3K5
59. MAP3K5 leads to MAP3K5
60. MAP3K5 leads to TRAF2 (Stimulation of TNF-R1 with TNF-alpha induces the interaction of amino- and carboxy-termini of ASK1 with TRAFdomains of TRAF2 in 293 cells.)
61. MAP3K5 leads to MAP2K7 (dashed line)
62. MAP3K5 leads to MAP2K4 (dashed line)
63. MAP2K7 leads to MAPK8 {P}
64. MAP2K4 leads to MAPK8 {P} (Stimulation of TNF-R1 with TNF alpha induces the phosphorylation of JNK by MKK7 and MKK4 at Thr-183 and Tyr-185 in mouse embryonic fibroblasts.)
65. RFFL leads to RIPK1 {P}
66. Pro-CASP8 leads to CASP8 (dashed line)
67. TRAF1 leads to TNFAIP3
68. TNFAIP3 leads to IKBKG {Ub} (Stimulation of TNF-R1 with TNF-alpha induces the interaction of A20 with NEMO in HEK293T cells.)
69. PYGL leads to ROS (dashed line; Stimulation with TNF alpha enhances the activation of PYGL which mediated ROS production and necrosis.)
70. BAD [mitochondria] inhibits BCL2L1 (BCL-XL prevents the binding of truncated BID to BAX. This is prevented by BAD. BAD can displace tBID from BCL-XL.)
71. Cytochrome C [mitochondria] leads to Cytochrome C (dashed line; Stimulation with TNF-alpha induces the translocation of cytochrome C from mitochondria to cytoplasm.)
72. Cytochrome C leads to APAF1 (In presence of a apoptotic signal, the mitochondrial translocated cytochrome C interacts with WD-40 domains of APAF1.)
73. APAF1 leads to CASP9
74. CASP9 leads to Procaspase 3/7
75. Procaspase 3/7 leads to CASP3 (dashed line)
76. DIABLO [mitochondria] -- MT
77. MAPK9 {P} leads to MAPK8 (dashed line)
78. PLK1 leads to IKBKG {Ub}
79. AKT1 {P} leads to CHUK {P}
80. PPP2CA leads to PTPRCAP {P}
81. CUL1 leads to NFKBIA {P, PC, Ub} (Stimulation of TNF alpha induces the complex formation of SKP1, BTRC, FBXW11, Cullin-1 with NFKBIA. This complex ubiquitinates phosphorylated I kappa B alpha in HeLa-S3 cells.)
82. BTRC leads to NFKBIB (Stimulation of TNF-R1 with TNF-alpha induces the interaction of NFKBIA with BTRC in HeLa and HEK293 cells.)
83. MAP3K8 leads to PTPRCAP {P} + REL
84. NFKBIE leads to PTPRCAP {P}
85. PRKCZ leads to PTPRCAP {P} (with CSNK2A1; Stimulation of TNF-R1 with TNF-alpha induces the interaction and phosphorylation of RELA by PKC delta at Ser-311 in mouse embryo fibroblasts and AKI cells.)
86. REL leads to REL (dashed line; Stimulation with TNF alphai nduces the translocation of REL and RELA from cytoplasm to nucleus in 293 cells, COLO205 cells and intestinal microvascular endothelial cells (HIMEC), Human alveolar epitheliacells (HIMEC), Human alveolar epithelial A549 cells, RASFs, HUVECs and bovine endothelial cells as well as mouse embryonic fibroblasts.)
87. REL -> IL6 RNA (transcription/translation)
88. NFKB2 leads to NFKB1 (dashed line; Stimulation with TNF alpha induces the translocaton of NFKBs from cytoplasm to nucleus.)
89. MAPK9 leads to JUN {P} (dashed line)
90. JUN {P} -> CCL2 RNA (transcription/translation)
91. JUN {P} -> SELE RNA (transcription/translation)
92. CREBBP {P} leads to REL (Stimulation of TNF-R1 with TNF-alpha induces the interaction of phosphorylated RELA with CREBBP in HEK 293, COLO205, HCT116 and mouse embryonic fibroblast cells.)
93. REL -> BCL2L1 RNA (transcription/translation)
94. NFKB2 -> BIRC2 RNA (transcription/translation)
95. NFKB2 -> BIRC3 (BIRC2) RNA (transcription/translation)

Genes and proteins (91): MAP2K6, MAP3K5, NFKB2, REL, NFKBIB, KRAS, CASP9, MAP2K7, BAX, PYGL, BIRC2, CREBBP, CDC37, RFFL, NFKBIA, CYBA, TAB1, GLUL, MAP3K8, TRADD, APAF1, HRAS, NOXO1, GRB2, MAPK9, TAB2, SMPD2, DIABLO, NOX1, CASP8, SELE, RAF1, IKBKG, RIPK3, TBK1, CUL1, HSP90AA1, MADD, CFLAR, FBXW11, PTPRCAP, NFKBIE, AKT1, TNFRSF1A, BID, CSNK2A1, TANK, KSR2, IL6, PRKCZ, TNFRSF1B, BCL2L1, PLK1, MAP3K14, TNF, TXN, CCL2, MAPK1, MAP4K2, CHUK, KSR1, MAP2K4, RAC1, RIPK1, OTUD7B, MAPK8, NRAS, TAB3, BTRC, MAP2K3, TNFAIP3, SOS1, TRAF1, FADD, TRAF2, CASP7, CASP3, PSMD2, IKBKB, JUN, MAP3K3, PPP2CA, MAPK3, RFK, NFKB1, BAD, MAP3K7, TRAP1, NSMAF, MAP3K1, SKP1

Metabolites: Ceramide (CHEBI:17761), ROS (CHEBI:26523), Hydroperoxides (CHEBI:35923), Arachidonic acid (CHEBI:15843)

Pathway name: TNF-alpha signaling
Organism: Equus caballus. WikiPathways WP231.
This pathway was inferred from Homo sapiens pathway WP231.gpml (WP231_r137590) with a 96.0% conversion rate.
Classified as: tumor necrosis factor mediated signaling pathway

Tumor necrosis factor alpha (TNFα) is a proinflammatory cytokine involved in various biological processes including regulation of cell proliferation, differentiation, apoptosis and immune response. TNFα is mainly produced by macrophages, also by other tissues including lymphoid cells, mast cells, endothelial cells, fibroblasts and neuronal tissues. TNF was identified as a soluble cytokine produced upon the activation by the immune system and able to exert cytotoxicity on tumor cell lines and cause tumor necrosis in animal models. TNF is primarily produced as a type II transmembrane protein arranged as stable homotrimers. The members of TNFα family exert their cellular effect through two distinct surface receptors of the TNF receptor family, TNFRSF1A (TNF-R1) and TNFRSF1B (TNF-R2). TNF-R1 is ubiquitously expressed, whereas TNF-R2 is found typically on cells of the immune system and is highly regulated. TNF-R1 and TNF-R2 binds membrane-integrated TNF (memTNF) as well as soluble TNF (sTNF) TNF-R1 contains a protein-protein interaction domain, called death domain (DD). This domain interacts with other DD-containing proteins and couples the death receptors to caspase activation and apoptosis. TNF-R2 induces gene expression by a TRAF-2 dependent signaling mechanism and also crosstalk's with TNF-R1. The pleiotropic biological effects of TNF can be attributed to its ability to simultaneously activate multiple signaling pathways in cells. Binding of TNFα to TNF-R1 on the cell surface triggers trimerization of the receptor and exposes intracellular domain of TNF-R1 following the release of an inhibitory protein. This intracellular domain recruits a death-domain containing adaptor protein, TRADD by homophilic interactions. TRADD, which acts as a scaffold protein, recruits TRAF2 and RIPK1 to form a complex , referred to as complex 1.  Complex 1 is believed to be important in NF-κB activation and JNK activation. Complex 1 eventually dissociates from the receptor and integrates FADD and procaspase8 to form a complex referred to as the complex 2. In some cases, FADD/CASP8 association depends on high molecular weight complexes containing unubiquitinated RIPK1 as scaffold. Activated CASP8 induces CASP3 activity and execution of apoptosis. CASP8 activates apoptotic signal through another mechanism involving BID cleavage to truncated BID (tBID). tBID translocates to the mitochondria, increasing its outer membrane permeability. This results in cytochrome C release and activation of other caspases ultimately leading to apoptosis. Reactive oxygen species (ROS) have been found to increase during or after complex 1 and 2 formation to mediate or potentiate apoptosis upon TNF stimulation. TRAF-2 in complex 1 also activates the MAP kinase cascade, that leads to the activation of JNK, which on prolonged activation is believed to mediate both apoptosis and necrotic cell death.  On complex 1 formation, NF-κB regulated anti-apoptotic gene products efficiently block initiation of apoptosis by complex 2. There is evidence of an early attempt to signal for apoptosis, which precedes the activation of NF-κB. The intracellular part of TNF-R1 binds to NSMAF which in turn mediates SMPD2-dependant ceramide production from cell membrane. Ceramide induces membrane permeabilization and apoptosis. This is observed before TNF-R1 internalization and NF-κB activation. This process is repressed on TNF-R1 internalization. This signal however is enough to initiate apoptosis in some cells. Another form of cell death, necrosis, is also mediated through TNF stimulation. On TNF stimulation, deubiquitinated RIPK1 dissociates from complex 1 and recruits RIPK3, FADD and CASP8. RIPK3 is autophosphorylated and phosphorylates RIPK1. Taken together, it has been speculated that RIP1 and RIP3 increase carbohydrate and glutamine metabolism of the cell, leading to increased ROS production and eventual necrosis. Recruitment of CASP8, activation of FADD/RIP1 and apoptosis induction, is blunted when RIPK1 becomes ubiquitinated. IKBKG binds to ubiquitinated RIPK1 to induce the activation of NF-κB, which exerts antiapoptotic effects. Cellular inhibitor of apoptosis, BIRC2 and BIRC3 has E3-ubiquitin ligase activity and functionally interact with TRAF2 and RIPK1  to induce polyubiquitination of RIPK1 upon TNF stimulation. Loss of these inhibitors attenuates TNF-induced NF-κB activation. The adaptor proteins TAB2 and TAB3 bind preferentially to Lys-63 polyubiquitinated RIPK1. This facilitates dimerization of MAP3K7, promoting its phosphorylation and activation. The IKK complex, consisting of CHUK, IKBKB and IKBKG, is recruited to RIP1 through binding of IKBKG to the ubiquitin chain of RIP1. Activated TAK1 directly phosphorylates IKBKB within the activation loop, leading to activation of the IKK complex and NF-κB. Certain regulatory proteins have been known to intercept NF-κB activation at the level of ubiquitinated RIP1. TNFAIP3, an NF-κB inhibitory protein, removes Lys-63 polyubiquitin chain and promotes Lys-48 linked ubiquitination of RIPK1 leading to its degradation and NF-κB signal termination. IKBKG stabilizes the bound polyubiquitinated RIPK1 by inhibiting its degradation, most probably by impairing its interaction with TNFAIP3. OTUD7B is recruited to the activated TNF-R1 and promotes RIP1 deubiquitination, thereby attenuating NF-κB activation. At internalized TNF-receptosomes, RIPK1 is ubiquitinated by endocytic vesicle associated RFFL, inducing RIPK1 degradation, which terminates NF-κB activation. When successful, TNF-induced NF-κB activation induces transcription and expression of genes encoding proinflammatory IL-6, anti-apoptotic factors BIRC2, BIRC3 and BCL-2 homologue BCL2L1. This causes the cell to remain inert to apoptotic stimuli.

Please access this pathway at NetSlim database.

Proteins on this pathway have targeted assays available via the CPTAC Assay Portal.

Diagram labels: TNF-alpha signaling pathway; LEGEND; mRNA; Protein; Enzyme complex; Protein-protein interaction; Protein-protein dissociation; Leads to through unknown mechanism; Positive regulation of gene expression; Negative regulation of gene expression; Auto catalysis; Acetylation; Deacetylation; Phosphorylation; Dephosphorylation; Sumoylation; Desumoylation; Ubiquitination; Deubiquitination; Methylation; Demethylation; Palmitoylation; Proteolytic cleavage; Transport; Induced catalysis; Induced activation; Small molecule; Molecule; Translocation; Plasma membrane; Cytoplasm; Extracellular; Endosome; Endoplasmic reticulum; Golgi apparatus; Mitochondrion; Nucleus; Apoptosis; Label
Notes on components:
- NOXO1: SH3 domain of NOXO1 interacts with TRADD in mouse embryonic fibroblasts and 293 cells.